Organism: Stenotrophomonas ginsengisoli. Proteins placed by automatic annotation (unreviewed entries).

Sub-pathway: L-tryptophan from chorismate
Step 1 of 5: anthranilate synthase (EC 4.1.3.27). Genes: trpE (ABB30_09755, A0A0R0D4Y4)
  chorismate + L-glutamine = anthranilate + pyruvate + L-glutamate + H(+) [RHEA:21732]
Step 2 of 5: anthranilate phosphoribosyltransferase (EC 2.4.2.18). Genes: trpD (ABB30_09770, A0A0R0DD68)
  N-(5-phospho-beta-D-ribosyl)anthranilate + diphosphate = 5-phospho-alpha-D-ribose 1-diphosphate + anthranilate [RHEA:11768]
Step 3 of 5: phosphoribosylanthranilate isomerase (EC 5.3.1.24). Genes: trpF (ABB30_11765, A0A0R0DB49)
  N-(5-phospho-beta-D-ribosyl)anthranilate = 1-(2-carboxyphenylamino)-1-deoxy-D-ribulose 5-phosphate [RHEA:21540]
Step 4 of 5: indole-3-glycerol-phosphate synthase (EC 4.1.1.48). Genes: trpC (ABB30_09775, A0A0R0DGP2)
  1-(2-carboxyphenylamino)-1-deoxy-D-ribulose 5-phosphate + H(+) = (1S,2R)-1-C-(indol-3-yl)glycerol 3-phosphate + CO2 + H2O [RHEA:23476]
Step 5 of 5: tryptophan synthase (EC 4.2.1.20). Genes: trpB (ABB30_11800, A0A0R0D2D1), trpA (ABB30_11805, A0A0R0DC92)
  (1S,2R)-1-C-(indol-3-yl)glycerol 3-phosphate + L-serine = D-glyceraldehyde 3-phosphate + L-tryptophan + H2O [RHEA:10532]

Pathway: L-tryptophan biosynthesis (amino-acid biosynthesis) in Stenotrophomonas ginsengisoli.
